Pathway: Bacterial secretion system - Pseudomonas tructae
KEGG pathway ptk03070
Organism: Pseudomonas tructae (Prokaryotes > Bacteria > other Gammaproteobacteria > Pseudomonas)
Derived from the reference map by orthology, which does not show that the pathway is active here.
Class: Environmental Information Processing > Membrane transport

Genes:
- EXN22_03850: channel protein TolC [K12340]
- EXN22_04075: channel protein TolC [K12340]
- EXN22_05040: channel protein TolC [K12340]
- EXN22_11910: TolC family protein [K12340]
- EXN22_05050: HlyD family type I secretion periplasmic adaptor subunit [K11003]
- EXN22_05045: type I secretion system permease/ATPase [K11004]
- EXN22_19185: EscF/YscF/HrpA family type III secretion system needle major subunit [K03221]
- EXN22_19265: EscV/YscV/HrcV family type III secretion system export apparatus protein [K03230]
- EXN22_19245: hypothetical protein [K03225]
- gspD (EXN22_06925): type II secretion system protein GspD [K02453]
- EXN22_13605: secretion type II protein [K02453]
- EXN22_06920: pilus assembly protein PilZ [K02452]
- gspF (EXN22_06935): type II secretion system protein GspF [K02455]
- EXN22_13530: type II secretion system F family protein [K02455]
- gspG (EXN22_06940): type II secretion system protein GspG [K02456]
- gspG (EXN22_13535): type II secretion system protein GspG [K02456]
- EXN22_13610: type II secretion system protein [K02456]
- EXN22_13615: prepilin-type N-terminal cleavage/methylation domain-containing protein [K02456]
- gspH (EXN22_06945): type II secretion system protein GspH [K02457]
- EXN22_06950: prepilin-type N-terminal cleavage/methylation domain-containing protein [K02458]
- EXN22_06955: type II secretion pathway protein XcpW [K02459]
- EXN22_06905: general secretion pathway protein GspK [K02460]
- EXN22_06960: type II secretion system protein GspL [K02461]
- EXN22_00355: type II/IV secretion system protein [K02454; EC 7.4.2.8]
- EXN22_06930: type II secretion system protein GspE [K02454; EC 7.4.2.8]
- EXN22_13580: type II/IV secretion system protein [K02454; EC 7.4.2.8]
- secD (EXN22_06010): protein translocase subunit SecD [K03072]
- secF (EXN22_06015): protein translocase subunit SecF [K03074]
- secE (EXN22_24915): preprotein translocase subunit SecE [K03073]
- secG (EXN22_23850): preprotein translocase subunit SecG [K03075]
- secY (EXN22_24750): preprotein translocase subunit SecY [K03076]
- yajC (EXN22_06005): preprotein translocase subunit YajC [K03210]
- yidC (EXN22_01565): membrane protein insertase YidC [K03217]
- secA (EXN22_22605): preprotein translocase subunit SecA [K03070; EC 7.4.2.8]
- ftsY (EXN22_02800): signal recognition particle-docking protein FtsY [K03110]
- secB (EXN22_03225): protein-export chaperone SecB [K03071]
- EXN22_07025: signal recognition particle protein [K03106; EC 3.6.5.4]
- EXN22_03400: twin-arginine translocase TatA/TatE family subunit [K03116]
- tatA (EXN22_06900): twin-arginine translocase TatA/TatE family subunit [K03116]
- tatB (EXN22_03395): Sec-independent protein translocase subunit TatB [K03117]
- tatB (EXN22_06895): twin-arginine translocase subunit TatB [K03117]
- tatC (EXN22_03390): twin-arginine translocase subunit TatC [K03118]
- tatC (EXN22_06890): twin-arginine translocase subunit TatC [K03118]
- EXN22_01475: ShlB/FhaC/HecB family hemolysin secretion/activation protein [K11017]
- EXN22_01470: filamentous hemagglutinin N-terminal domain-containing protein [K11016]
- EXN22_26065: type VI secretion system tip protein VgrG [K11904]
- tssI (EXN22_11455): type VI secretion system tip protein VgrG [K11904]
- EXN22_26040: type VI secretion system tube protein Hcp [K11903]
- tssJ (EXN22_26015): type VI secretion system lipoprotein TssJ [K11906]
- tssM (EXN22_26000): type VI secretion system membrane subunit TssM [K11891]
- EXN22_26005: DotU family type VI secretion system protein [K11892]
- tssH (EXN22_26060): type VI secretion system ATPase TssH [K11907]
- EXN22_25985: serine/threonine protein kinase [K11912; EC 2.7.11.1]
- tagH (EXN22_26020): type VI secretion system-associated FHA domain protein TagH [K11913]
- EXN22_25990: serine/threonine-protein phosphatase [K11915; EC 3.1.3.16]
